Organism: Macleaya cordata. Proteins placed by automatic annotation (unreviewed entries).

Member: UDP-glucose 4-epimerase (EC 5.1.3.2). Genes: BVC80_8913g30 (A0A200PS49), BVC80_1787g206 (A0A200QUG3), BVC80_1819g8 (A0A200QW73)
  UDP-alpha-D-glucose = UDP-alpha-D-galactose [RHEA:22168]

Pathway: galactose metabolism (carbohydrate metabolism) in Macleaya cordata.
